AGORA2 Streptococcus mutans ERR2221174: Tryptophan metabolism
Organism: Streptococcus mutans ERR2221174
8 reactions and 7 genes.

- chorismate + L-glutamine → anthranilate + L-glutamate + proton + Pyruvate in the cytosol. anthranilate synthase (EC 4.1.3.27), encoded by ERR2221174.contigs.RAST.CDS.1136 and ERR2221174.contigs.RAST.CDS.1135.
- anthranilate + 5-Phospho-alpha-D-ribose 1-diphosphate → Diphosphate + N-(5-Phospho-D-ribosyl)anthranilate in the cytosol. anthranilate phosphoribosyltransferase (EC 2.4.2.18), encoded by ERR2221174.contigs.RAST.CDS.1134.
- N-(5-Phospho-D-ribosyl)anthranilate ⇌ 1-(2-Carboxyphenylamino)-1-deoxy-D-ribulose 5-phosphate in the cytosol. phosphoribosylanthranilate isomerase (EC 5.3.1.24), encoded by ERR2221174.contigs.RAST.CDS.1132.
- 1-(2-Carboxyphenylamino)-1-deoxy-D-ribulose 5-phosphate + proton → C-(3-Indolyl)-glycerol 3-phosphate + Carbon dioxide + Water in the cytosol. indole-3-glycerol-phosphate synthase (EC 4.1.1.48), encoded by ERR2221174.contigs.RAST.CDS.1133.
- C-(3-Indolyl)-glycerol 3-phosphate + L-serine → Glyceraldehyde 3-phosphate + Water + L-tryptophan in the cytosol. tryptophan synthase (indoleglycerol phosphate) (EC 4.2.1.20), encoded by ERR2221174.contigs.RAST.CDS.1130 and ERR2221174.contigs.RAST.CDS.1131.
- C-(3-Indolyl)-glycerol 3-phosphate ⇌ Glyceraldehyde 3-phosphate + Indole in the cytosol. (1S,2R)-1-C-(indol-3-yl)glycerol 3-phosphate (EC 4.2.1.20), encoded by ERR2221174.contigs.RAST.CDS.1130 and ERR2221174.contigs.RAST.CDS.1131.
- Indole + L-serine → Water + L-tryptophan in the cytosol. tryptophan synthase (indole) (EC 4.2.1.122, 4.2.1.20), encoded by ERR2221174.contigs.RAST.CDS.1130 and ERR2221174.contigs.RAST.CDS.1131.
- chorismate + Ammonium → anthranilate + Water + proton + Pyruvate in the cytosol. anthranilate synthase 2 (EC 4.1.3.27), encoded by ERR2221174.contigs.RAST.CDS.1135 and ERR2221174.contigs.RAST.CDS.1136.